Spliceosome - Lytechinus variegatus (green sea urchin)
KEGG pathway lvg03040
Organism: Lytechinus variegatus (green sea urchin) (Eukaryotes > Animals > other Deuterostomes > Echinoderms)
The steps and any description are KEGG's general ones. This genome's genes are matched to them by orthology.
Class: Genetic Information Processing > Transcription

## Genes
* 121405631: U1 spliceosomal RNA [K14276]
* 121409761: U1 spliceosomal RNA [K14276]
* 121409762: U1 spliceosomal RNA [K14276]
* 121409763: U1 spliceosomal RNA [K14276]
* 121409764: U1 spliceosomal RNA [K14276]
* 121409765: U1 spliceosomal RNA [K14276]
* 121409766: U1 spliceosomal RNA [K14276]
* 121409767: U1 spliceosomal RNA [K14276]
* 121409769: U1 spliceosomal RNA [K14276]
* 121409770: U1 spliceosomal RNA [K14276]
* 121409771: U1 spliceosomal RNA [K14276]
* 121409772: U1 spliceosomal RNA [K14276]
* 121409773: U1 spliceosomal RNA [K14276]
* 121409774: U1 spliceosomal RNA [K14276]
* 121409775: U1 spliceosomal RNA [K14276]
* 121409776: U1 spliceosomal RNA [K14276]
* 121409777: U1 spliceosomal RNA [K14276]
* 121409778: U1 spliceosomal RNA [K14276]
* 121409779: U1 spliceosomal RNA [K14276]
* 121409780: U1 spliceosomal RNA [K14276]
* 121409781: U1 spliceosomal RNA [K14276]
* 121409782: U1 spliceosomal RNA [K14276]
* 121409783: U1 spliceosomal RNA [K14276]
* 121409785: U1 spliceosomal RNA [K14276]
* 121409786: U1 spliceosomal RNA [K14276]
* 121409787: U1 spliceosomal RNA [K14276]
* 121409788: U1 spliceosomal RNA [K14276]
* 121409789: U1 spliceosomal RNA [K14276]
* 121409790: U1 spliceosomal RNA [K14276]
* 121409791: U1 spliceosomal RNA [K14276]
* 121409792: U1 spliceosomal RNA [K14276]
* 121409793: U1 spliceosomal RNA [K14276]
* 121409794: U1 spliceosomal RNA [K14276]
* 121409795: U1 spliceosomal RNA [K14276]
* 121409796: U1 spliceosomal RNA [K14276]
* 121409797: U1 spliceosomal RNA [K14276]
* 121409798: U1 spliceosomal RNA [K14276]
* 121409799: U1 spliceosomal RNA [K14276]
* 121409800: U1 spliceosomal RNA [K14276]
* 121409801: U1 spliceosomal RNA [K14276]
* 121409807: U1 spliceosomal RNA [K14276]
* 121414556: U1 spliceosomal RNA [K14276]
* 121414567: U1 spliceosomal RNA [K14276]
* 121425741: U1 spliceosomal RNA [K14276]
* 121425742: U1 spliceosomal RNA [K14276]
* 121428231: U1 spliceosomal RNA [K14276]
* 121428239: U1 spliceosomal RNA [K14276]
* 121428240: U1 spliceosomal RNA [K14276]
* 121429342: U1 spliceosomal RNA [K14276]
* 121430417: U1 spliceosomal RNA [K14276]
* 121406391: U2 spliceosomal RNA [K14277]
* 121406393: U2 spliceosomal RNA [K14277]
* 121414580: U2 spliceosomal RNA [K14277]
* 121414589: U2 spliceosomal RNA [K14277]
* 121419457: U2 spliceosomal RNA [K14277]
* 121419463: U2 spliceosomal RNA [K14277]
* 121420870: U2 spliceosomal RNA [K14277]
* 121420871: U2 spliceosomal RNA [K14277]
* 121420872: U2 spliceosomal RNA [K14277]
* 121420873: U2 spliceosomal RNA [K14277]
* 121420875: U2 spliceosomal RNA [K14277]
* 121420876: U2 spliceosomal RNA [K14277]
* 121420877: U2 spliceosomal RNA [K14277]
* 121420878: U2 spliceosomal RNA [K14277]
* 121420879: U2 spliceosomal RNA [K14277]
* 121420880: U2 spliceosomal RNA [K14277]
* 121420881: U2 spliceosomal RNA [K14277]
* 121420882: U2 spliceosomal RNA [K14277]
* 121420883: U2 spliceosomal RNA [K14277]
* 121420884: U2 spliceosomal RNA [K14277]
* 121420885: U2 spliceosomal RNA [K14277]
* 121420886: U2 spliceosomal RNA [K14277]
* 121420887: U2 spliceosomal RNA [K14277]
* 121420888: U2 spliceosomal RNA [K14277]
* 121420889: U2 spliceosomal RNA [K14277]
* 121420891: U2 spliceosomal RNA [K14277]
* 121420892: U2 spliceosomal RNA [K14277]
* 121420893: U2 spliceosomal RNA [K14277]
* 121420894: U2 spliceosomal RNA [K14277]
* 121420895: U2 spliceosomal RNA [K14277]
* 121420896: U2 spliceosomal RNA [K14277]
* 121420897: U2 spliceosomal RNA [K14277]
* 121420898: U2 spliceosomal RNA [K14277]
* 121420899: U2 spliceosomal RNA [K14277]
* 121420900: U2 spliceosomal RNA [K14277]
* 121420901: U2 spliceosomal RNA [K14277]
* 121420902: U2 spliceosomal RNA [K14277]
* 121420903: U2 spliceosomal RNA [K14277]
* 121420904: U2 spliceosomal RNA [K14277]
* 121420905: U2 spliceosomal RNA [K14277]
* 121420907: U2 spliceosomal RNA [K14277]
* 121420908: U2 spliceosomal RNA [K14277]
* 121420909: U2 spliceosomal RNA [K14277]
* 121420910: U2 spliceosomal RNA [K14277]
* 121420911: U2 spliceosomal RNA [K14277]
* 121420912: U2 spliceosomal RNA [K14277]
* 121420913: U2 spliceosomal RNA [K14277]
* 121420914: U2 spliceosomal RNA [K14277]
* 121420915: U2 spliceosomal RNA [K14277]
* 121420916: U2 spliceosomal RNA [K14277]
* 121420917: U2 spliceosomal RNA [K14277]
* 121420919: U4 spliceosomal RNA [K14278]
* 121420920: U4 spliceosomal RNA [K14278]
* 121428232: U4 spliceosomal RNA [K14278]
* 121428233: U4 spliceosomal RNA [K14278]
* 121428234: U4 spliceosomal RNA [K14278]
* 121428235: U4 spliceosomal RNA [K14278]
* 121428236: U4 spliceosomal RNA [K14278]
* 121428237: U4 spliceosomal RNA [K14278]
* 121428238: U4 spliceosomal RNA [K14278]
* 121428241: U4 spliceosomal RNA [K14278]
* 121428242: U4 spliceosomal RNA [K14278]
* 121406643: U5 spliceosomal RNA [K14279]
* 121406644: U5 spliceosomal RNA [K14279]
* 121406645: U5 spliceosomal RNA [K14279]
* 121406646: U5 spliceosomal RNA [K14279]
* 121406648: U5 spliceosomal RNA [K14279]
* 121409802: U5 spliceosomal RNA [K14279]
* 121412305: U5 spliceosomal RNA [K14279]
* 121414560: U5 spliceosomal RNA [K14279]
* 121414561: U5 spliceosomal RNA [K14279]
* 121414562: U5 spliceosomal RNA [K14279]
* 121414563: U5 spliceosomal RNA [K14279]
* 121414564: U5 spliceosomal RNA [K14279]
* 121414565: U5 spliceosomal RNA [K14279]
* 121414566: U5 spliceosomal RNA [K14279]
* 121414568: U5 spliceosomal RNA [K14279]
* 121414573: U5 spliceosomal RNA [K14279]
* 121426967: U5 spliceosomal RNA [K14279]
* 121426969: U5 spliceosomal RNA [K14279]
* 121426971: U5 spliceosomal RNA [K14279]
* 121426972: U5 spliceosomal RNA [K14279]
* 121426973: U5 spliceosomal RNA [K14279]
* 121426974: U5 spliceosomal RNA [K14279]
* 121426975: U5 spliceosomal RNA [K14279]
* 121426976: U5 spliceosomal RNA [K14279]
* 121426978: U5 spliceosomal RNA [K14279]
* 121426979: U5 spliceosomal RNA [K14279]
* 121426980: U5 spliceosomal RNA [K14279]
* 121426981: U5 spliceosomal RNA [K14279]
* 121426982: U5 spliceosomal RNA [K14279]
* 121426983: U5 spliceosomal RNA [K14279]
* 121426984: U5 spliceosomal RNA [K14279]
* 121426985: U5 spliceosomal RNA [K14279]
* 121426986: U5 spliceosomal RNA [K14279]
* 121426987: U5 spliceosomal RNA [K14279]
* 121426989: U5 spliceosomal RNA [K14279]
* 121426990: U5 spliceosomal RNA [K14279]
* 121426991: U5 spliceosomal RNA [K14279]
* 121426995: U5 spliceosomal RNA [K14279]
* 121426996: U5 spliceosomal RNA [K14279]
* 121430422: U5 spliceosomal RNA [K14279]
* 121405615: U6 spliceosomal RNA [K14280]
* 121406394: U6 spliceosomal RNA [K14280]
* 121409803: U6 spliceosomal RNA [K14280]
* 121409804: U6 spliceosomal RNA [K14280]
* 121409805: U6 spliceosomal RNA [K14280]
* 121417917: U6 spliceosomal RNA [K14280]
* 121417919: U6 spliceosomal RNA [K14280]
* 121419458: U6 spliceosomal RNA [K14280]
* 121419466: U6 spliceosomal RNA [K14280]
* 121418065: splicing factor 1-like isoform X1 [K13095]
* 121419377: splicing factor 1-like isoform X1 [K13095]
* 121420330: splicing factor U2AF 35 kDa subunit-like isoform X1 [K12836]
* u2af2 (121422387): splicing factor U2AF 50 kDa subunit-like [K12837]
* 121431613: probable ATP-dependent RNA helicase DDX46 [K12811; EC 5.6.2.7]
* 121428570: spliceosome RNA helicase Ddx39b [K12812; EC 5.6.2.7]
* 121426341: probable ATP-dependent RNA helicase DDX23 [K12858; EC 5.6.2.7]
* 121424829: U5 small nuclear ribonucleoprotein 200 kDa helicase-like [K12854; EC 5.6.2.6]
* eftud2 (121426723): 116 kDa U5 small nuclear ribonucleoprotein component-like [K12852]
* 121429027: pre-mRNA-splicing factor ATP-dependent RNA helicase DHX16-like [K12813; EC 5.6.2.6]
* 121412087: LOW QUALITY PROTEIN: G-patch domain and KOW motifs-containing protein-like [K13101]
* cwc25 (121417389): pre-mRNA-splicing factor CWC25 homolog [K28450]
* 121406042: splicing factor YJU2-like [K28527]
* dhx38 (121408095): pre-mRNA-splicing factor ATP-dependent RNA helicase PRP16-like [K12815; EC 5.6.2.6]
* 121408096: pre-mRNA-splicing factor ATP-dependent RNA helicase PRP16-like [K12815; EC 5.6.2.6]
* 121413789: pre-mRNA-processing factor 17-like [K12816]
* 121414080: pre-mRNA-processing factor 17-like [K12816]
* prpf18 (121411337): LOW QUALITY PROTEIN: pre-mRNA-splicing factor 18-like [K12817]
* 121425025: pre-mRNA-splicing factor SLU7-like [K12819]
* 121426036: ATP-dependent RNA helicase DHX8-like [K12818; EC 5.6.2.6]
* 121426189: ATP-dependent RNA helicase DHX8-like [K12818; EC 5.6.2.6]
* 121424652: putative pre-mRNA-splicing factor ATP-dependent RNA helicase PRP1 [K12820; EC 5.6.2.6]
* 121407278: small nuclear ribonucleoprotein-associated protein B'-like [K11086]
* 121407341: small nuclear ribonucleoprotein-associated protein B-like [K11086]
* 121407066: small nuclear ribonucleoprotein Sm D1-like [K11087]
* 121407262: small nuclear ribonucleoprotein Sm D1-like [K11087]
* 121407324: small nuclear ribonucleoprotein Sm D1-like [K11087]
* snrpd2 (121418777): small nuclear ribonucleoprotein Sm D2 [K11096]
* snrpd3 (121409126): small nuclear ribonucleoprotein Sm D3-like [K11088]
* 121405842: small nuclear ribonucleoprotein E-like [K11097]
* snrpf (121410093): small nuclear ribonucleoprotein F [K11098]
* snrpg (121424922): small nuclear ribonucleoprotein G-like [K11099]
* 121421051: U1 small nuclear ribonucleoprotein 70 kDa-like [K11093]
* 121421079: U1 small nuclear ribonucleoprotein 70 kDa-like [K11093]
* 121417188: U1 small nuclear ribonucleoprotein A-like [K11091]
* snrpc (121431733): U1 small nuclear ribonucleoprotein C-like [K11095]
* 121426093: pre-mRNA-processing factor 40 homolog B-like isoform X1 [K12821]
* rbm25 (121419174): RNA-binding protein 25-like isoform X1 [K12822]
* 121422281: ATP-dependent RNA helicase dbp2-like isoform X1 [K12823; EC 5.6.2.7]
* 121425734: transcription elongation regulator 1-like [K12824]
* snrpa1 (121423949): U2 small nuclear ribonucleoprotein A'-like [K11092]
* sf3a1 (121417059): splicing factor 3A subunit 1-like isoform X1 [K12825]
* 121417450: splicing factor 3A subunit 2-like [K12826]
* 121417495: splicing factor 3A subunit 2-like [K12826]
* sf3a3 (121414308): splicing factor 3A subunit 3-like [K12827]
* sf3b1 (121425881): splicing factor 3B subunit 1-like isoform X1 [K12828]
* sf3b2 (121418277): protein PRRC2C-like [K12829]
* 121407161: splicing factor 3B subunit 3-like [K12830]
* 121407244: splicing factor 3B subunit 3-like [K12830]
* sf3b4 (121427495): splicing factor 3B subunit 4-like [K12831]
* sf3b6 (121427013): splicing factor 3B subunit 6-like [K12833]
* 121422551: PHD finger-like domain-containing protein 5A [K12834]
* 121422779: PHD finger-like domain-containing protein 5A [K12834]
* 121426264: ATP-dependent RNA helicase DDX42-like [K12835; EC 5.6.2.7]
* 121424857: poly(U)-binding-splicing factor PUF60-like isoform X1 [K12838]
* 121428989: survival of motor neuron-related-splicing factor 30-like [K12839]
* 121410952: splicing factor 45-like [K12840]
* cherp (121423745): calcium homeostasis endoplasmic reticulum protein-like isoform X1 [K12841]
* u2surp (121430068): U2 snRNP-associated SURP motif-containing protein-like isoform X1 [K12842]
* 121428534: U6 snRNA-associated Sm-like protein LSm2 [K12621]
* lsm3 (121411335): U6 snRNA-associated Sm-like protein LSm3 [K12622]
* lsm4 (121424020): U6 snRNA-associated Sm-like protein LSm4 [K12623]
* lsm5 (121421499): U6 snRNA-associated Sm-like protein LSm5 [K12624]
* 121415125: U6 snRNA-associated Sm-like protein LSm6 [K12625]
* lsm7 (121410374): U6 snRNA-associated Sm-like protein LSm7 [K12626]
* lsm8 (121410095): U6 snRNA-associated Sm-like protein LSm8 isoform X1 [K12627]
* 121410237: U4/U6 small nuclear ribonucleoprotein Prp3-like [K12843]
* prpf4 (121428795): U4/U6 small nuclear ribonucleoprotein Prp4-like [K12662]
* ppih (121427361): peptidyl-prolyl cis-trans isomerase H-like [K09567; EC 5.2.1.8]
* prpf31 (121422278): U4/U6 small nuclear ribonucleoprotein Prp31-like [K12844]
* 121422767: NHP2-like protein 1 [K12845]
* prpf6 (121426795): pre-mRNA-processing factor 6-like [K12855]
* prpf8 (121408554): pre-mRNA-processing-splicing factor 8 [K12856]
* snrnp40 (121426885): U5 small nuclear ribonucleoprotein 40 kDa protein-like [K12857]
* 121421037: thioredoxin-like protein 4A [K12859]
* 121421123: thioredoxin-like protein 4A [K12859]
* 121424834: U4/U6.U5 small nuclear ribonucleoprotein 27 kDa protein-like [K12846]
* 121424870: U4/U6.U5 small nuclear ribonucleoprotein 27 kDa protein-like isoform X1 [K12846]
* usp39 (121432015): U4/U6.U5 tri-snRNP-associated protein 2-like [K12847]
* sart1 (121418310): U4/U6.U5 tri-snRNP-associated protein 1-like [K11984]
* 121410857: zinc finger matrin-type protein 2-like [K12848]
* 121411092: zinc finger matrin-type protein 2-like [K12848]
* 121423857: pre-mRNA-splicing factor 38A-like [K12849]
* 121428492: pre-mRNA-splicing factor 38B-like isoform X1 [K12850]
* 121408429: pre-mRNA-processing factor 19-like [K10599; EC 2.3.2.27]
* 121408492: pre-mRNA-processing factor 19-like [K10599; EC 2.3.2.27]
* 121413456: cell division cycle 5-like protein [K12860]
* 121413486: cell division cycle 5-like protein [K12860]
* 121407712: pre-mRNA-splicing factor SPF27-like [K12861]
* 121407917: pre-mRNA-splicing factor SPF27-like [K12861]
* 121431364: pleiotropic regulator 1-like isoform X1 [K12862]
* cwc15 (121429810): protein CWC15 homolog [K12863]
* ctnnbl1 (121408038): beta-catenin-like protein 1 [K12864]
* 121411122: heat shock cognate 71 kDa protein-like [K03283]
* 121411144: heat shock cognate 71 kDa protein [K03283]
* 121411147: heat shock cognate 71 kDa protein-like [K03283]
* 121411173: heat shock cognate 71 kDa protein-like [K03283]
* 121411195: heat shock cognate 71 kDa protein-like [K03283]
* 121411197: heat shock cognate 71 kDa protein-like [K03283]
* 121419977: heat shock 70 kDa protein IV-like [K03283]
* 121419990: heat shock 70 kDa protein IV-like [K03283]
* 121420235: heat shock 70 kDa protein IV-like [K03283]
* 121428778: heat shock 70 kDa protein IV-like [K03283]
* 121428833: heat shock 70 kDa protein IV [K03283]
* pqbp1 (121411674): polyglutamine-binding protein 1-like isoform X1 [K12865]
* wbp11 (121422355): LOW QUALITY PROTEIN: WW domain-binding protein 11-like [K12866]
* snw1 (121418652): SNW domain-containing protein 1-like [K06063]
* 121428961: pre-mRNA-splicing factor SYF1-like [K12867]
* 121413458: pre-mRNA-splicing factor SYF2-like [K12868]
* 121413489: pre-mRNA-splicing factor SYF2-like [K12868]
* crnkl1 (121418300): crooked neck-like protein 1 [K12869]
* 121409950: pre-mRNA-splicing factor ISY1 homolog isoform X1 [K12870]
* 121409955: pre-mRNA-splicing factor ISY1 homolog [K12870]
* ppil1 (121410732): peptidyl-prolyl cis-trans isomerase-like 1 [K12733; EC 5.2.1.8]
* 121431329: peptidyl-prolyl cis-trans isomerase E-like [K09564; EC 5.2.1.8]
* 121410760: coiled-coil domain-containing protein 12-like [K12871]
* 121431973: pre-mRNA-splicing factor RBM22-like [K12872]
* bud31 (121422740): protein BUD31 homolog [K12873]
* aqr (121419048): RNA helicase aquarius-like [K12874]
* 121419912: BUD13 homolog [K13106]
* 121420055: BUD13 homolog [K13106]
* 121429899: RNA-binding motif protein, X-linked 2-like [K13107]
* 121430282: RNA-binding motif protein, X-linked 2-like [K13107]
* 121413735: smad nuclear interacting protein 1-like [K13108]
* 121414141: smad nuclear interacting protein 1-like [K13108]
* eif4a3 (121418295): eukaryotic initiation factor 4A-III [K13025; EC 5.6.2.7]
* 121416016: RNA-binding protein 8A-like [K12876]
* 121416112: RNA-binding protein 8A-like [K12876]
* 121413264: protein mago nashi homolog [K12877]
* 121413270: protein mago nashi homolog [K12877]
* thoc1 (121430657): THO complex subunit 1-like [K12878]
* 121410510: THO complex subunit 2-like [K12879]
* 121410538: THO complex subunit 2-like [K12879]
* 121425536: THO complex subunit 3-like [K12880]
* 121425573: THO complex subunit 3-like [K12880]
* 121423226: THO complex subunit 4-like [K12881]
* thoc5 (121408723): THO complex subunit 5 homolog [K13174]
* thoc6 (121408773): THO complex subunit 6 homolog [K13175]
* 121410709: THO complex subunit 7 homolog isoform X1 [K13176]
* ncbp1 (121415549): nuclear cap-binding protein subunit 1-like isoform X1 [K12882]
* ncbp2 (121429622): nuclear cap-binding protein subunit 2-like [K12883]
* 121410178: heterogeneous nuclear ribonucleoprotein A2 homolog 1-like isoform X1 [K12741]
* 121410320: heterogeneous nuclear ribonucleoprotein A3-like isoform X1 [K12741]
* 121415990: heterogeneous nuclear ribonucleoprotein K-like isoform X1 [K12886]
* 121420106: heterogeneous nuclear ribonucleoprotein K-like [K12886]
* 121427284: heterogeneous nuclear ribonucleoprotein K homolog [K12886]
* srsf1 (121408889): serine/arginine-rich splicing factor 1-like [K12890]
* 121423036: serine/arginine-rich splicing factor 2-like isoform X1 [K12891]
* 121411682: serine/arginine-rich splicing factor 3-like [K12892]
* 121421341: probable splicing factor, arginine/serine-rich 6 [K12892]
* 121418778: serine/arginine-rich splicing factor 6-like isoform X1 [K12893]
* 121411560: serine/arginine-rich splicing factor 7-like isoform X1 [K12896]
* 121411561: serine/arginine-rich splicing factor 7-like [K12896]
* 121411562: serine/arginine-rich splicing factor 3-like [K12896]
* 121411683: serine/arginine-rich splicing factor 7-like [K12896]
* 121421388: serine/arginine-rich splicing factor RS2Z33-like [K12896]
* 121426893: transformer-2 protein homolog alpha-like isoform X1 [K12897]
